N-acetylneuraminate degradation in Alteribacter lacisalsi

Class: Amino-sugar metabolism. Proteins placed by automatic annotation (unreviewed entries).

Sub-pathway: D-fructose 6-phosphate from N-acetylneuraminate
Step 5 of 5: glucosamine-6-phosphate deaminase (EC 3.5.99.6). Genes: nagB (CR205_16310, A0A2W0HGM7)
  alpha-D-glucosamine 6-phosphate + H2O = beta-D-fructose 6-phosphate + NH4(+) [RHEA:12172]
